One subsystem of Path2Models BMID000000141553, a genome-scale metabolic model of Thioalkalivibrio sp. (strain K90mix): 15 reactions and 12 genes.
The model assigns no subsystems; reactions are grouped by the KEGG pathway of their KEGG reaction, so a group may be only a fragment of its pathway. Arrows are two-way because the pipeline did not curate directions.

reaction | equation | compartment | EC | gene rule | PMID
Pyridoxamine-5'-phosphate:oxygen oxidoreductase (deaminating) | H2O + pyridoxamine 5'-phosphate(1-) + dioxygen ⇌ NH4(+) + pyridoxal 5'-phosphate + hydrogen peroxide | intracellular | 1.4.3.5 | TK90_1519 or MetaCyc_GH8D_1629_MONOMER or MetaCyc_GH8D_2129_MONOMER or MetaCyc_GH8D_1557_MONOMER | -
Pyridoxamine:oxygen oxidoreductase (deaminating) | H2O + dioxygen + pyridoxaminium(1+) ⇌ NH4(+) + hydrogen peroxide + pyridoxal | intracellular | 1.4.3.5 | TK90_1519 | -
Pyridoxine:oxygen oxidoreductase (deaminating) | dioxygen + pyridoxine ⇌ hydrogen peroxide + pyridoxal | intracellular | 1.1.3.12, 1.4.3.5 | TK90_1519 | -
Pyridoxine:NADP+ 4-oxidoreductase | H(+) + pyridoxal + NADPH ⇌ pyridoxine + NADP(+) | intracellular | 1.1.1.65 | TK90_1519 | -
ATP:pyridoxine 5'-phosphotransferase | H(+) + pyridoxine 5'-phosphate(2-) + ADP ⇌ ATP + pyridoxine | intracellular | 2.7.1.-, 2.7.1.35 | - | -
ATP:pyridoxal 5'-phosphotransferase | H(+) + pyridoxal 5'-phosphate + ADP ⇌ ATP + pyridoxal | intracellular | 2.7.1.35 | - | -
Pyridoxine 5-phosphate:oxygen oxidoreductase | dioxygen + pyridoxine 5'-phosphate(2-) ⇌ pyridoxal 5'-phosphate + hydrogen peroxide | intracellular | 1.4.3.5 | TK90_1519 or MetaCyc_GH8D_1557_MONOMER | -
pyridoxine 5'-phosphate synthase | H(+) + 2 H2O + pyridoxine 5'-phosphate(2-) + phosphate ⇌ 3-ammonio-2-oxopropyl phosphate(1-) + 1-deoxy-D-xylulose 5-phosphate(2-) | intracellular | 2.6.99.2 | TK90_1944 or MetaCyc_GH8D_1990_MONOMER | -
R07406 | 2 H(+) + (2S)-2-amino-3-oxo-4-(phosphonatooxy)butanoate ⇌ 3-ammonio-2-oxopropyl phosphate(1-) + CO(2) | intracellular | 1.1.1.262 | - | -
ATP:pyridoxal 5'-phosphotransferase | H(+) + pyridoxamine 5'-phosphate(1-) + ADP ⇌ ATP + pyridoxaminium(1+) | intracellular | 2.7.1.35 | - | -
O-Phospho-4-hydroxy-L-threonine phospho-lyase (adding water) | H2O + 4-(phosphonooxy)-L-threonine ⇌ 4-hydroxy-L-threonine + phosphate | intracellular | 4.2.3.1 | TK90_1280 | -
NAD-dependent threonine 4-phosphate dehydrogenase | 2 H(+) + NADH(2-) + (2S)-2-amino-3-oxo-4-(phosphonatooxy)butanoate ⇌ 4-(phosphonooxy)-L-threonine + NAD(+) | intracellular | 1.1.1.262 | TK90_1979 or MetaCyc_GH8D_2025_MONOMER | -
4-phospho-D-erythronate:NAD+ 2-oxidoreductase | H(+) + NADH(2-) + (R)-3-hydroxy-2-oxo-4-(phosphonatoooxy)butanoate ⇌ 4-O-phosphonato-D-erythronate(3-) + NAD(+) | intracellular | 1.1.1.290 | MetaCyc_GH8D_1239_MONOMER | -
D-erythrose 4-phosphate:NAD+ oxidoreductase | H2O + D-erythrose 4-phosphate(2-) + NAD(+) ⇌ 2 H(+) + NADH(2-) + 4-O-phosphonato-D-erythronate(3-) | intracellular | 1.2.1.72 | - | -
O-Phospho-4-hydroxy-L-threonine:2-oxoglutarate aminotransferase | 2-oxoglutarate + 4-(phosphonooxy)-L-threonine ⇌ (R)-3-hydroxy-2-oxo-4-(phosphonatoooxy)butanoate + L-glutamate | intracellular | 2.6.1.52 | TK90_1205 or MetaCyc_GH8D_1238_MONOMER | -

Genes: TK90_1519, MetaCyc_GH8D_1629_MONOMER, MetaCyc_GH8D_2129_MONOMER, MetaCyc_GH8D_1557_MONOMER, TK90_1280, TK90_1979, MetaCyc_GH8D_2025_MONOMER, TK90_1205, MetaCyc_GH8D_1238_MONOMER, TK90_1944, MetaCyc_GH8D_1990_MONOMER, MetaCyc_GH8D_1239_MONOMER

Subsystem: Vitamin B6 metabolism